L-methionine biosynthesis via salvage pathway in Pocillopora damicornis

Class: Amino-acid biosynthesis. Proteins placed by automatic annotation (unreviewed entries).

Sub-pathway: S-methyl-5-thio-alpha-D-ribose 1-phosphate from S-methyl-5'-thioadenosine (phosphorylase route)
Step 1 of 1: S-methyl-5'-thioadenosine phosphorylase (EC 2.4.2.28). Genes: pdam_00013244 (A0A3M6TIH3)
  S-methyl-5'-thioadenosine + phosphate = 5-(methylsulfanyl)-alpha-D-ribose 1-phosphate + adenine [RHEA:11852]

Sub-pathway: L-methionine from S-methyl-5-thio-alpha-D-ribose 1-phosphate
Step 1 of 6: S-methyl-5-thioribose-1-phosphate isomerase (EC 5.3.1.23). Genes: pdam_00004060 (A0A3M6UCF6)
  5-(methylsulfanyl)-alpha-D-ribose 1-phosphate = 5-(methylsulfanyl)-D-ribulose 1-phosphate [RHEA:19989]
Step 2 of 6: methylthioribulose 1-phosphate dehydratase (EC 4.2.1.109). Genes: pdam_00021257 (A0A3M6U6I8)
  5-(methylsulfanyl)-D-ribulose 1-phosphate = 5-methylsulfanyl-2,3-dioxopentyl phosphate + H2O [RHEA:15549]
